Chromatin organisation > post-translational histone modification > histone deacetylation
Triticum turgidum, MapMan bin assignment (PLAZA 5.0)

Identifier: 12.3.2
Parent bin: Chromatin organisation > post-translational histone modification
Child terms with annotated genes: Chromatin organisation > post-translational histone modification > histone deacetylation > HD1 histone deacetylase family (30); Chromatin organisation > post-translational histone modification > histone deacetylation > HD2 histone deacetylase (4); Chromatin organisation > post-translational histone modification > histone deacetylation > SIRTUIN histone deacetylase (3)

Chromatin organisation > post-translational histone modification > histone deacetylation > HD1 histone deacetylase family (30):
TRITD1Av1G000450, TRITD1Av1G171230, TRITD1Av1G189070, TRITD1Bv1G000730, TRITD1Bv1G026890, TRITD1Bv1G156760, TRITD1Bv1G177690, TRITD2Av1G000100, TRITD2Av1G060000, TRITD2Av1G103950, TRITD2Av1G178520, TRITD2Bv1G000810, TRITD2Bv1G070670, TRITD2Bv1G104050, TRITD2Bv1G147060, TRITD3Av1G044240, TRITD3Bv1G000950, TRITD3Bv1G052810, TRITD5Av1G032220, TRITD5Av1G083910, TRITD5Bv1G030770, TRITD5Bv1G067170, TRITD6Av1G015780, TRITD6Av1G081960, TRITD6Bv1G022530,
TRITD6Bv1G086310, TRITD7Av1G196510, TRITD7Av1G198070, TRITD7Bv1G147450, TRITD7Bv1G149560

Chromatin organisation > post-translational histone modification > histone deacetylation > HD2 histone deacetylase (4):
TRITD1Av1G231330 TRITD1Bv1G229090 TRITD3Bv1G228730 TRITD3Bv1G228740

Chromatin organisation > post-translational histone modification > histone deacetylation > SIRTUIN histone deacetylase (3):
TRITD2Av1G018440, TRITD2Bv1G024350, TRITD5Av1G079940
